Pyrimidine metabolism in Paraburkholderia megapolitana LMG 23650
Subsystem of EMBL GEMs Paraburkholderia megapolitana LMG 23650, a genome-scale metabolic model of Paraburkholderia megapolitana LMG 23650. It holds 3 reactions and 2 genes.
The model file names no subsystems; reactions are grouped by the subsystem or pathway that their identifiers have in BiGG, VMH, KEGG or MetaCyc, so a group may be only a fragment of its pathway.

1. DCTP deaminase, EC 3.5.4.13
   CTP + H+ + H2O → Ammonium + UTP  (cytosol)
   Genes: WP_091010852.1

2. ITP:cytidine 5'-phosphotransferase, EC 2.7.1.48
   Cytidine + ITP → CMP + H+ + IDP  (cytosol)
   Genes: WP_091010589.1

3. Uridine kinase (ITP:Uridine), EC 2.7.1.48
   ITP + Uridine → H+ + IDP + UMP  (cytosol)
   Genes: WP_091010589.1

Genes: WP_091010852.1, WP_091010589.1